Organism: Tribonema minus. Proteins placed by automatic annotation (unreviewed entries).

Member: tRNA 4-demethylwyosine synthase (AdoMet-dependent) (EC 4.1.3.44). Genes: JKP88DRAFT_269059 (A0A836CDS3)
  N(1)-methylguanosine(37) in tRNA(Phe) + pyruvate + S-adenosyl-L-methionine = 4-demethylwyosine(37) in tRNA(Phe) + 5'-deoxyadenosine + L-methionine + CO2 + H2O [RHEA:36347]
Member: tRNA(Phe) 7-[(3-amino-3-carboxypropyl)-4-demethylwyosine(37)-N(4)]-methyltransferase (EC 2.1.1.282); tRNA(Phe) (4-demethylwyosine(37)-C(7)) aminocarboxypropyltransferase (EC 2.5.1.114). Genes: JKP88DRAFT_279239 (A0A835YSH8)
  4-demethyl-7-[(3S)-3-amino-3-carboxypropyl]wyosine(37) in tRNA(Phe) + S-adenosyl-L-methionine = 7-[(3S)-3-amino-3-carboxypropyl]wyosine(37) in tRNA(Phe) + S-adenosyl-L-homocysteine + H(+) [RHEA:36635]
  4-demethylwyosine(37) in tRNA(Phe) + S-adenosyl-L-methionine = 4-demethyl-7-[(3S)-3-amino-3-carboxypropyl]wyosine(37) in tRNA(Phe) + S-methyl-5'-thioadenosine + H(+) [RHEA:36355]

Pathway: wybutosine-tRNA(Phe) biosynthesis (trna modification) in Tribonema minus.
